Pertussis - Acidovorax sp. JS42
KEGG pathway ajs05133
Organism: Acidovorax sp. JS42 (Prokaryotes > Bacteria > Betaproteobacteria > Acidovorax)
The steps and any description are KEGG's general ones. This genome's genes are matched to them by orthology.
Class: Human Diseases > Infectious disease: bacterial

Genes
Ajs_2026: type I secretion outer membrane protein, TolC family [K12340]
